L-arginine biosynthesis I (via L-ornithine)

Organism: Zea mays CML247
Source: MaizeGDB_E2P2_CML247 E2P2 pathway table (computationally predicted pathway/genome database)

Identifier: ARGSYN-PWY
Pathway class: L-arginine Biosynthesis
Sub-pathways: L-ornithine biosynthesis I
Linked pathways: L-glutamate -> L-glutamate Biosynthesis; L-aspartate -> L-aspartate biosynthesis
Evidence in the reference record: computational

Summary (from the reference record of this pathway):
In bacteria, fungi and plants, arginine is synthesized from ornithine. Ornithine can be formed either from the liner pathway (depicted here), or from the cyclic pathway (arginine biosynthesis II (acetyl cycle)). In the linear pathway, acetylornithine deacetylase (NAOD) is required for releasing ornithine from acetylornithine. NAOD activity has not been reported in plants. In the cyclic pathway, acetylornithine:N-acetylglutamate actyltransferase is required for releasing ornithine from acetylornithine. Arabidopsis homologs have been identified for catalyzing each of the steps in arginine biosynthesis. Yet, none has been demonstrated with enzyme activity experimentally.

Reaction steps:
1. 2 ATP + L-glutamine + hydrogen carbonate + H2O => L-glutamate + carbamoyl phosphate + 2 ADP + phosphate + 2 H+ (EC 6.3.5.5; CARBPSYN-RXN)
   enzyme: carbamoyl-phosphate synthase (glutamine-hydrolyzing), encoded by Zm00023ab164430, Zm00023ab193970, Zm00023ab259650, Zm00023ab367790
[L-ornithine biosynthesis I]
2. acetyl-CoA + L-glutamate => N-acetyl-L-glutamate + coenzyme A + H+ (EC 2.3.1.1; N-ACETYLTRANSFER-RXN)
   enzyme: amino-acid N-acetyltransferase, encoded by Zm00023ab013670, Zm00023ab093050, Zm00023ab165390, Zm00023ab292810, Zm00023ab335280, Zm00023ab364960, Zm00023ab380430, Zm00023ab415980
3. N-acetyl-L-glutamate + ATP => N-acetylglutamyl-phosphate + ADP (EC 2.7.2.8; ACETYLGLUTKIN-RXN)
   enzyme: acetylglutamate kinase, encoded by Zm00023ab076490, Zm00023ab191980
4. H+ + N-acetylglutamyl-phosphate + NADPH => N-acetyl-L-glutamate 5-semialdehyde + NADP+ + phosphate (EC 1.2.1.38; N-ACETYLGLUTPREDUCT-RXN)
   enzyme: N-acetyl-gamma-glutamyl-phosphate reductase, encoded by Zm00023ab053300
5. L-glutamate + N-acetyl-L-glutamate 5-semialdehyde <=> N-acetyl-L-ornithine + 2-oxoglutarate (EC 2.6.1.11; ACETYLORNTRANSAM-RXN)
   enzyme: acetylornithine transaminase, encoded by Zm00023ab273040, Zm00023ab273070
6. N-acetyl-L-ornithine + H2O => L-ornithine + acetate (EC 3.5.1.16; ACETYLORNDEACET-RXN)
   enzyme: acetylornithine deacetylase, encoded by Zm00023ab258560
7. L-ornithine + carbamoyl phosphate <=> H+ + L-citrulline + phosphate (EC 2.1.3.3; ORNCARBAMTRANSFER-RXN)
   enzyme: ornithine carbamoyltransferase, encoded by Zm00023ab129580, Zm00023ab193680, Zm00023ab235130, Zm00023ab259380, Zm00023ab359010, Zm00023ab407180, Zm00023ab414560, Zm00023ab431530, Zm00023ab431550
   follows step 1
8. L-aspartate + L-citrulline + ATP => H+ + L-arginino-succinate + diphosphate + AMP (EC 6.3.4.5; ARGSUCCINSYN-RXN)
   enzyme: argininosuccinate synthase, encoded by Zm00023ab423470
9. L-arginino-succinate => L-arginine + fumarate (EC 4.3.2.1; ARGSUCCINLYA-RXN)
   enzyme: argininosuccinate lyase, encoded by Zm00023ab407130

Genes (29): Zm00023ab164430, Zm00023ab193970, Zm00023ab259650, Zm00023ab367790, Zm00023ab013670, Zm00023ab093050, Zm00023ab165390, Zm00023ab292810, Zm00023ab335280, Zm00023ab364960, Zm00023ab380430, Zm00023ab415980, Zm00023ab076490, Zm00023ab191980, Zm00023ab053300, Zm00023ab273040, Zm00023ab273070, Zm00023ab258560, Zm00023ab129580, Zm00023ab193680, Zm00023ab235130, Zm00023ab259380, Zm00023ab359010, Zm00023ab407180, Zm00023ab414560, Zm00023ab431530, Zm00023ab431550, Zm00023ab423470, Zm00023ab407130
